# Protein translocation > nucleus > nucleocytoplasmic transport > nuclear pore complex (NPC) > nuclear basket > nucleoporin (NUP50)

Organism: Setaria italica
Source: MapMan bin assignment (PLAZA 5.0)

Genes assigned to this bin (2):
- Seita.2G044000
- Seita.3G277300

Identifier: 23.5.1.1.5.1
Parent bin: Protein translocation > nucleus > nucleocytoplasmic transport > nuclear pore complex (NPC) > nuclear basket
